LPS core biosynthesis in Parvibium lacunae

Class: Bacterial outer membrane biogenesis. Proteins placed by automatic annotation (unreviewed entries).

Member: lipid IVA 3-deoxy-D-manno-octulosonic acid transferase (EC 2.4.99.12). Genes: DU000_07995 (A0A368L217)
  lipid IVA (E. coli) + CMP-3-deoxy-beta-D-manno-octulosonate = alpha-Kdo-(2->6)-lipid IVA (E. coli) + CMP + H(+) [RHEA:28066]
